3-deoxy-D-manno-octulosonate biosynthesis in Methylacidimicrobium tartarophylax

Class: Carbohydrate biosynthesis. Proteins placed by automatic annotation (unreviewed entries).

Sub-pathway: 3-deoxy-D-manno-octulosonate from D-ribulose 5-phosphate
Step 2 of 3: 3-deoxy-8-phosphooctulonate synthase (EC 2.5.1.55). Genes: kdsA (MAMT_01980, A0A5E6MHU3)
  D-arabinose 5-phosphate + phosphoenolpyruvate + H2O = 3-deoxy-alpha-D-manno-2-octulosonate-8-phosphate + phosphate [RHEA:14053]
